KBase model GCF_000513475.1: Purine metabolism
Organism: Candidatus Babela massiliensis
26 reactions and 7 genes.
The model file names no subsystems; reactions are grouped by the subsystem or pathway that their identifiers have in BiGG, VMH, KEGG or MetaCyc, so a group may be only a fragment of its pathway.

1. ATP:AMP phosphotransferase (rxn00097_c0), EC 2.7.4.3
   ATP + AMP + H+ <=> 2 ADP  (cytosol)
   Genes: BABL1_RS01945

2. rxn04457 (rxn04457_c0)
   5-Hydroxy-2-oxo-4-ureido-2,5-dihydro-1H-imidazole-5-carboxylate => CO2 + (R)-Allantoin  (cytosol)

3. ATP:GDP phosphotransferase (rxn00237_c0), EC 2.7.4.6
   ATP + GDP <=> ADP + GTP  (cytosol)
   Genes: BABL1_RS03960 and BABL1_RS03955

4. ATP:(d)GMP phosphotransferase (rxn01509_c0), EC 2.7.4.12, 2.7.4.8
   ATP + H+ + dGMP <=> ADP + dGDP  (cytosol)
   Genes: BABL1_RS02320

5. ATP:dGDP phosphotransferase (rxn01353_c0), EC 2.7.4.6
   ATP + dGDP <=> ADP + dGTP  (cytosol)
   Genes: BABL1_RS03960 and BABL1_RS03955

6. ATP:IDP phosphotransferase (rxn00515_c0), EC 2.7.4.6
   ATP + IDP <=> ADP + ITP  (cytosol)
   Genes: BABL1_RS03960 and BABL1_RS03955

7. 2'-Deoxyadenosine 5'-diphosphate:oxidized-thioredoxin 2'-oxidoreductase (rxn05231_c0), EC 1.17.4.1
   ADP + trdrd => H2O + dADP + trdox  (cytosol)
   Genes: BABL1_RS02520 or BABL1_RS02525

8. ATP:dAMP phosphotransferase (rxn01127_c0), EC 2.7.4.11, 2.7.4.3
   ATP + H+ + dAMP <=> ADP + dADP  (cytosol)
   Genes: BABL1_RS01945

9. ATP:dADP phosphotransferase (rxn00839_c0), EC 2.7.4.6
   ATP + dADP <=> ADP + dATP  (cytosol)
   Genes: BABL1_RS03960 and BABL1_RS03955

10. ATP:sulfate adenylyltransferase (rxn00379_c0), EC 2.7.7.4
   ATP + Sulfate <=> PPi + APS  (cytosol)
   Genes: BABL1_RS03340

11. ATP:adenylylsulfate 3'-phosphotransferase (rxn00361_c0), EC 2.7.1.25
   ATP + APS <=> ADP + 3-phosphoadenylylsulfate + H+  (cytosol)
   Genes: BABL1_RS03340

12. 2'-Deoxyguanosine 5'-diphosphate:oxidized-thioredoxin 2'-oxidoreductase (rxn05233_c0), EC 1.17.4.1
   GDP + trdrd => H2O + dGDP + trdox  (cytosol)
   Genes: BABL1_RS02520 or BABL1_RS02525

13. ATP:GMP phosphotransferase (rxn00239_c0), EC 2.7.4.8
   ATP + H+ + GMP <=> ADP + GDP  (cytosol)
   Genes: BABL1_RS02320

14. Ribose-5-phosphate:ammonia ligase (ADP-forming) (rxn00774_c0), EC 6.3.4.7
   ATP + NH3 + ribose-5-phosphate => ADP + Phosphate + H+ + 5-Phosphoribosylamine  (cytosol)

15. 5-Phospho-D-ribosylamine:glycine ligase (ADP-forming) (rxn02895_c0), EC 6.3.4.13
   ATP + Glycine + 5-Phosphoribosylamine => ADP + Phosphate + H+ + GAR  (cytosol)

16. ATP:adenosine 5'-phosphotransferase (rxn00134_c0), EC 2.7.1.20, 2.7.1.74
   ADP + AMP + H+ => ATP + Adenosine  (cytosol)

17. xanthine:NAD+ oxidoreductase (rxn01522_c0), EC 1.1.1.204, 1.17.1.4
   NADH + H+ + Urate => H2O + NAD + XAN  (cytosol)

18. Xanthosine ribohydrolase (rxn01545_c0), EC 3.2.2.1, 3.2.2.8
   D-Ribose + XAN => H2O + Xanthosine  (cytosol)

19. hypoxanthine:NAD+ oxidoreductase (rxn01297_c0), EC 1.17.1.4
   NADH + H+ + XAN => H2O + NAD + HYXN  (cytosol)

20. 5'-Inosinate phosphoribohydrolase (rxn00833_c0), EC 3.2.2.12
   ribose-5-phosphate + HYXN => H2O + IMP  (cytosol)

21. AMP aminohydrolase (rxn00130_c0), EC 3.5.4.17, 3.5.4.6
   NH3 + IMP => H2O + AMP + H+  (cytosol)

22. (S)-ureidoglycolate amidohydrolase (decarboxylating) (rxn00327_c0), EC 3.5.1.116, 3.5.3.19
   CO2 + 2 NH3 + Glyoxalate => H2O + 2 H+ + Ureidoglycolate  (cytosol)

23. 5'-Phosphoribosylformylglycinamide:L-glutamine amido-ligase (ADP-forming) (rxn03084_c0), EC 6.3.5.3
   H2O + ATP + L-Glutamine + N-Formyl-GAR => ADP + Phosphate + L-Glutamate + H+ + 5'-Phosphoribosylformylglycinamidine  (cytosol)

24. 2-(Formamido)-N1-(5-phosphoribosyl)acetamidine cyclo-ligase (ADP-forming) (rxn02937_c0), EC 6.3.3.1
   ATP + 5'-Phosphoribosylformylglycinamidine => ADP + Phosphate + H+ + AIR  (cytosol)

25. AMP phosphoribohydrolase (rxn00131_c0), EC 3.2.2.4
   ribose-5-phosphate + Adenine => H2O + AMP  (cytosol)

26. ADP-ribose ribophosphohydrolase (rxn14038_c0), EC 3.6.1.-, 3.6.1.13, 3.6.1.21
   AMP + 2 H+ + ribose-5-phosphate => H2O + ADPribose  (cytosol)